Nutrient uptake > sulfur assimilation > sulfate homeostasis > regulatory protein *(LSU)
Solanum tuberosum, MapMan bin assignment (Mercator4 v7, UniTato)

Identifier: 25.2.4.2
Parent bin: Nutrient uptake > sulfur assimilation > sulfate homeostasis

Genes assigned to this bin (4):
Soltu.DM.03G021180 Soltu.DM.03G021190 Soltu.DM.03G021200 Soltu.DM.06G028330
